AMP biosynthesis via de novo pathway in Novosphingobium fluoreni

Class: Purine metabolism. Proteins placed by automatic annotation (unreviewed entries).

Sub-pathway: AMP from IMP
Step 1 of 2: adenylosuccinate synthase (EC 6.3.4.4). Genes: purA (GGR39_000729, A0A7W6C292)
  IMP + L-aspartate + GTP = N(6)-(1,2-dicarboxyethyl)-AMP + GDP + phosphate + 2 H(+) [RHEA:15753]
Step 2 of 2: adenylosuccinate lyase (EC 4.3.2.2). Genes: GGR39_002630 (A0A7W6G089)
  N(6)-(1,2-dicarboxyethyl)-AMP = fumarate + AMP [RHEA:16853]
  (2S)-2-[5-amino-1-(5-phospho-beta-D-ribosyl)imidazole-4-carboxamido]succinate = 5-amino-1-(5-phospho-beta-D-ribosyl)imidazole-4-carboxamide + fumarate [RHEA:23920]
